Lipid metabolism > glycerolipid metabolism > phosphatidylserine biosynthesis
Solanum tuberosum, MapMan bin assignment (Mercator4 v7, UniTato)

Identifier: 5.2.5
Parent bin: Lipid metabolism > glycerolipid metabolism
Child terms with annotated genes: Lipid metabolism > glycerolipid metabolism > phosphatidylserine biosynthesis > base-exchange pathway (2)

Lipid metabolism > glycerolipid metabolism > phosphatidylserine biosynthesis > base-exchange pathway (2):
Soltu.DM.04G002410, Soltu.DM.05G004340
